Thiamine biosynthesis in Paenalcaligenes hominis microbial

Genome GCF_002005365.1 (Betaproteobacteria); 5 of 11 orthologous groups present.

- ThiC, 4-amino-2-methyl-5-hydroxymethylpyrimidine (HMP) synthase ThiC (COG0422; EC 4.1.99.17): PAEH1_RS06805 (WP_077733910.1, 637 aa)
  5-amino-1-(5-phospho-beta-D-ribosyl)imidazole + S-adenosyl-L-methionine = 4-amino-2-methyl-5-(phosphooxymethyl)pyrimidine + CO + 5'-deoxyadenosine + formate + L-methionine + 3 H(+)
- ThiD, Hydroxymethylpyrimidine/phosphomethylpyrimidine kinase (COG0351; EC 2.7.1.49;EC 2.7.4.7): PAEH1_RS06685 (WP_077733890.1, 265 aa), PAEH1_RS10195 (WP_077734414.1, 276 aa)
  4-amino-5-hydroxymethyl-2-methylpyrimidine + ATP = 4-amino-2-methyl-5-(phosphooxymethyl)pyrimidine + ADP + H(+); 4-amino-2-methyl-5-(phosphooxymethyl)pyrimidine + ATP = 4-amino-2-methyl-5-(diphosphooxymethyl)pyrimidine + ADP
- ThiS, Sulfur carrier protein ThiS (COG2104): PAEH1_RS10710 (WP_077734499.1, 65 aa)
- ThiE, Thiamine monophosphate synthase (COG0352; EC 2.5.1.3): PAEH1_RS06690 (WP_077733891.1, 217 aa), PAEH1_RS06930 (WP_077733926.1, 327 aa)
  (1) 2-[(2R,5Z)-2-carboxy-4-methylthiazol-5(2H)-ylidene]ethyl phosphate + 4-amino-2-methyl-5-(diphosphooxymethyl)pyrimidine + 2 H(+) = thiamine phosphate + CO2 + diphosphate. (2) 2-(2-carboxy-4-methylthiazol-5-yl)ethyl phosphate + 4-amino-2-methyl-5-(diphosphooxymethyl)pyrimidine + 2 H(+) = thiamine phosphate + CO2 + diphosphate. (3) 4-methyl-5-(2-phosphooxyethyl)-thiazole + 4-amino-2-methyl-5-(diphosphooxymethyl)pyrimidine + H(+) = thiamine phosphate + diphosphate
- ThiG, Thiazole synthase ThiGH, ThiG subunit (COG2022; EC 2.8.1.10): PAEH1_RS09820 (WP_077734366.1, 269 aa), PAEH1_RS10200 (WP_077734415.1, 267 aa)
  [ThiS sulfur-carrier protein]-C-terminal-Gly-aminoethanethioate + 2-iminoacetate + 1-deoxy-D-xylulose 5-phosphate = [ThiS sulfur-carrier protein]-C-terminal Gly-Gly + 2-[(2R,5Z)-2-carboxy-4-methylthiazol-5(2H)-ylidene]ethyl phosphate + 2 H2O + H(+)
Not found in this genome: ThiI (COG0301), ThiH (COG1060), ThiL (COG0611), ThiM (COG2145), ThiN (COG1564), ThiR (COG1992)
